Organism: Arabidopsis thaliana

Ligands in cell-cell communication lists:
ANN5 (Annexin D5): listed by PlantPhoneDB; from orthologs
ARF2-A (ADP-ribosylation factor 2-A): listed by PlantPhoneDB; from orthologs
ARFA1D: listed by PlantPhoneDB; from orthologs
AT1G13230: listed by PlantPhoneDB; from orthologs
AT1G23410: listed by PlantPhoneDB; from orthologs
AT2G36170: listed by PlantPhoneDB; from orthologs
ATGSTF13: listed by PlantPhoneDB; from orthologs
DRT100 (DNA damage-repair/toleration protein DRT100): listed by PlantPhoneDB; from orthologs
EXPB1 (Expansin-B1): listed by PlantPhoneDB; from STRING
FLR1 (Leucine-rich repeat protein FLOR 1): listed by PlantPhoneDB; from orthologs
GP ALPHA 1: listed by PlantPhoneDB; from orthologs
GSTF10 (Glutathione S-transferase F10): listed by PlantPhoneDB; from orthologs
GSTF11 (Glutathione S-transferase F11): listed by PlantPhoneDB; from orthologs
GSTF12 (Glutathione S-transferase F12): listed by PlantPhoneDB; from orthologs
GSTF14 (Glutathione S-transferase F14): listed by PlantPhoneDB; from orthologs
GSTF2 (Glutathione S-transferase F2): listed by PlantPhoneDB; from orthologs
GSTF3 (Glutathione S-transferase F3): listed by PlantPhoneDB; from orthologs
GSTF4 (Glutathione S-transferase F4): listed by PlantPhoneDB; from orthologs
GSTF5 (Glutathione S-transferase F5): listed by PlantPhoneDB; from orthologs
GSTF6 (Glutathione S-transferase F6): listed by PlantPhoneDB; from orthologs
GSTF7 (Glutathione S-transferase F7): listed by PlantPhoneDB; from orthologs
GSTF8 (Glutathione S-transferase F8, chloroplastic): listed by PlantPhoneDB; from orthologs
GSTF9 (Glutathione S-transferase F9): listed by PlantPhoneDB; from orthologs
HSP81-2: listed by PlantPhoneDB; from orthologs
HSP81-3: listed by PlantPhoneDB; from orthologs
HSP90.1: listed by PlantPhoneDB; from orthologs
Hsp81.4: listed by PlantPhoneDB; from orthologs
PGIP1 (Polygalacturonase inhibitor 1): listed by PlantPhoneDB; from orthologs
PGIP2 (Polygalacturonase inhibitor 2): listed by PlantPhoneDB; from orthologs
RLP16 (Putative receptor-like protein 16): listed by PlantPhoneDB; from orthologs
RLP2 (Receptor-like protein 2): listed by PlantPhoneDB; from orthologs
RLP29 (Receptor like protein 29): listed by PlantPhoneDB; from orthologs
RLP3 (Receptor-like protein 3): listed by PlantPhoneDB; from orthologs
RLP36 (Receptor-like protein 36): listed by PlantPhoneDB; from orthologs
RLP43 (Receptor-like protein 43): listed by PlantPhoneDB; from orthologs
SHD: listed by PlantPhoneDB; from orthologs
TMM (Protein TOO MANY MOUTHS): listed by PlantPhoneDB; from orthologs
UBQ1: listed by PlantPhoneDB; from orthologs
UBQ10 (Polyubiquitin 10): listed by PlantPhoneDB; from orthologs
UBQ11 (Polyubiquitin 11): listed by PlantPhoneDB; from orthologs
UBQ14 (Polyubiquitin 14): listed by PlantPhoneDB; from orthologs
UBQ3 (Polyubiquitin 3): listed by PlantPhoneDB; from orthologs
UBQ5: listed by PlantPhoneDB; from orthologs
UBQ6: listed by PlantPhoneDB; from orthologs
UBQ9 (Polyubiquitin 9): listed by PlantPhoneDB; from orthologs

Receptor: WAKL4
Protein name: Wall-associated receptor kinase-like 4